Organism: Fibrella aestuarina BUZ 2. Proteins placed by automatic annotation (unreviewed entries).

Sub-pathway: AMP from IMP
Step 1 of 2: adenylosuccinate synthase (EC 6.3.4.4). Genes: purA (FAES_4173, I0KDH0)
  IMP + L-aspartate + GTP = N(6)-(1,2-dicarboxyethyl)-AMP + GDP + phosphate + 2 H(+) [RHEA:15753]
Step 2 of 2: adenylosuccinate lyase (EC 4.3.2.2). Genes: FAES_0488 (I0K2Z6)
  N(6)-(1,2-dicarboxyethyl)-AMP = fumarate + AMP [RHEA:16853]
  (2S)-2-[5-amino-1-(5-phospho-beta-D-ribosyl)imidazole-4-carboxamido]succinate = 5-amino-1-(5-phospho-beta-D-ribosyl)imidazole-4-carboxamide + fumarate [RHEA:23920]

Pathway: AMP biosynthesis via de novo pathway (purine metabolism) in Fibrella aestuarina BUZ 2.
